A KEGG organism pathway
Organism: Thermococcus barophilus (Prokaryotes > Archaea > Methanobacteriota > Thermococcus)
Projected from a reference pathway through KEGG orthologs, so not all of it need apply to this organism.

Reaction sequence 1
(1) D-Glucose 1-phosphate => dTDP-glucose. dTTP + D-Glucose 1-phosphate <=> Diphosphate + dTDP-glucose (R02328, EC 2.7.7.24). Catalysed by glucose-1-phosphate thymidylyltransferase: TERMP_02056, TERMP_02079; UDP-N-acetylglucosamine diphosphorylase / glucose-1-phosphate thymidylyltransferase / UDP-N-acetylgalactosamine diphosphorylase / glucosamine-1-phosphate N-acetyltransferase / galactosamine-1-phosphate N-acetyltransferase: TERMP_00699.
(2) dTDP-glucose => dTDP-4-oxo-6-deoxy-D-glucose. dTDP-glucose <=> dTDP-4-oxo-6-deoxy-D-glucose + H2O (R06513, EC 4.2.1.46). Catalysed by dTDP-glucose 4,6-dehydratase: TERMP_02080.
(3) dTDP-4-oxo-6-deoxy-D-glucose <=> dTDP-4-dehydro-beta-L-rhamnose (R06514, EC 5.1.3.13). Catalysed by dTDP-4-dehydrorhamnose 3,5-epimerase: TERMP_02084.
(4) dTDP-4-dehydro-beta-L-rhamnose => dTDP-L-rhamnose. dTDP-L-rhamnose + NADP+ <=> dTDP-4-dehydro-beta-L-rhamnose + NADPH + H+ (R02777, EC 1.1.1.133). Catalysed by dTDP-4-dehydrorhamnose reductase: TERMP_02089.

Further reactions
- D-Glucose 1-phosphate <=> D-Glucose 6-phosphate (R08639, EC 5.4.2.2). Catalysed by phosphomannomutase / phosphoglucomutase: TERMP_00026.
- D-Glucose 6-phosphate <=> 1D-myo-Inositol 3-phosphate (R07324, EC 5.5.1.4). Catalysed by myo-inositol-1-phosphate synthase: TERMP_01135.
- 1D-myo-Inositol 3-phosphate => myo-Inositol. 1D-myo-Inositol 3-phosphate + H2O <=> myo-Inositol + Orthophosphate (R01187, EC 3.1.3.25). Catalysed by myo-inositol-1(or 4)-monophosphatase: TERMP_01046.

Compounds on the reference map, across all species
D-Glucose; D-Glucose 6-phosphate; D-Glucose 1-phosphate; myo-Inositol; Streptomycin; dTDP-4-dehydro-beta-L-rhamnose; 2,4,6/3,5-Pentahydroxycyclohexanone; dTDP-glucose; Streptidine 6-phosphate; Streptomycin 6-phosphate; 1-Amino-1-deoxy-scyllo-inositol; Dihydrostreptomycin 6-phosphate; 1-Amino-1-deoxy-scyllo-inositol 4-phosphate; 1-Guanidino-1-deoxy-scyllo-inositol 4-phosphate; 1D-1-Guanidino-3-amino-1,3-dideoxy-scyllo-inositol; dTDP-L-rhamnose; dTDP-L-dihydrostreptose; 1D-myo-Inositol 3-phosphate; 1-Guanidino-1-deoxy-scyllo-inositol; 1D-1-Guanidino-1-deoxy-3-dehydro-scyllo-inositol; O-(1->4)-alpha-L-Dihydrostreptosyl-streptidine 6-phosphate; NDP-N-methyl-L-glucosamine; N1-Amidinostreptamine 6-phosphate; dTDP-4-oxo-6-deoxy-D-glucose

This pathway is Streptomycin biosynthesis - Thermococcus barophilus.
KEGG pathway tba00521
Class: Metabolism > Biosynthesis of other secondary metabolites

Streptomycin is an aminocyclitol-aminoglycoside antibiotic produced by Streptomyces griseus. Streptomycin consists of aminocyclitol (streptidine), 6-deoxyhexose (streptose), and N-methyl-L-glucosamine moieties, which are formed by independent biosynthetic pathways. All of the moieties are derived from D-glucose. The streptidine moiety is synthesized via myo-inositol, which is then oxidized at C-1 and transaminated to give scyllo-inosamine. After phosphorylation, the compound is transamidinated by arginine. The same procedure is repeated at the C-3 position. The streptose moiety is made from D-glucose via a dTDP-glucose pathway. The exact biosynthetic route for the N-methyl-L-glucosamine moiety is unknown, though the biosynthetic gene cluster have been proposed.

Modules complete in this genome
- dTDP-L-Rha biosynthesis, Glc-1P => dTDP-L-Rha (M00793)

Related pathways
- Polyketide sugar unit biosynthesis
